# RNA biosynthesis > transcriptional regulation > NF-Y transcription factor complex

Organism: Lactuca sativa
Source: MapMan bin assignment (PLAZA 5.0)

RNA biosynthesis > transcriptional regulation > NF-Y transcription factor complex > component NF-YA (8):
- Lsat_1_v5_gn_1_117081
- Lsat_1_v5_gn_1_37160
- Lsat_1_v5_gn_2_54241
- Lsat_1_v5_gn_2_97800
- Lsat_1_v5_gn_4_31560
- Lsat_1_v5_gn_6_34921
- Lsat_1_v5_gn_6_47121
- Lsat_1_v5_gn_7_34841

RNA biosynthesis > transcriptional regulation > NF-Y transcription factor complex > component NF-YB (16):
Lsat_1_v5_gn_1_53800, Lsat_1_v5_gn_1_82020, Lsat_1_v5_gn_2_109681, Lsat_1_v5_gn_2_115161, Lsat_1_v5_gn_2_37460, Lsat_1_v5_gn_2_65440, Lsat_1_v5_gn_4_63880, Lsat_1_v5_gn_5_1080, Lsat_1_v5_gn_5_122040, Lsat_1_v5_gn_6_16641, Lsat_1_v5_gn_6_29620, Lsat_1_v5_gn_7_13001, Lsat_1_v5_gn_7_96781, Lsat_1_v5_gn_9_123081, Lsat_1_v5_gn_9_2061, Lsat_1_v5_gn_9_67940

RNA biosynthesis > transcriptional regulation > NF-Y transcription factor complex > component NF-YC (4):
Lsat_1_v5_gn_5_74780, Lsat_1_v5_gn_5_12561, Lsat_1_v5_gn_2_64201, Lsat_1_v5_gn_6_87100

Identifier: 15.5.49
Parent bin: RNA biosynthesis > transcriptional regulation
Child terms with annotated genes: RNA biosynthesis > transcriptional regulation > NF-Y transcription factor complex > component NF-YA (8); RNA biosynthesis > transcriptional regulation > NF-Y transcription factor complex > component NF-YB (16); RNA biosynthesis > transcriptional regulation > NF-Y transcription factor complex > component NF-YC (4)
